Nucleotide metabolism > purines > catabolism > S-allantoin synthase (TTL)
Malus domestica, MapMan bin assignment (PLAZA 5.0)

Identifier: 6.1.5.6
Parent bin: Nucleotide metabolism > purines > catabolism

Genes assigned to this bin (1):
- MD00G1098400
